Purine metabolism in unclassified Christensenellaceae-Catabacteriaceae (metagenomic species pangenome msp_1172)
Subsystem of Gut microbiome atlas model msp_1172, a genome-scale metabolic model of unclassified Christensenellaceae-Catabacteriaceae (metagenomic species pangenome msp_1172). It holds 53 reactions.
The model file names no subsystems; reactions are grouped by the subsystem or pathway that their identifiers have in BiGG, VMH, KEGG or MetaCyc, so a group may be only a fragment of its pathway.

1. ATP phosphohydrolase (protein-secreting), EC 3.6.1.3, 3.6.1.5, 3.6.1.8, 3.6.1.15, 3.6.3.1, 3.6.3.2, 3.6.3.3, 3.6.3.4, 3.6.3.5, 3.6.3.6, 3.6.3.7, 3.6.3.8, 3.6.3.9, 3.6.3.10, 3.6.3.11, 3.6.3.12, 3.6.3.14, 3.6.3.15, 3.6.3.16, 3.6.3.17, 3.6.3.18, 3.6.3.19, 3.6.3.20, 3.6.3.21, 3.6.3.22, 3.6.3.23, 3.6.3.24, 3.6.3.25, 3.6.3.26, 3.6.3.27, 3.6.3.28, 3.6.3.29, 3.6.3.30, 3.6.3.31, 3.6.3.32, 3.6.3.33, 3.6.3.34, 3.6.3.35, 3.6.3.36, 3.6.3.37, 3.6.3.38, 3.6.3.39, 3.6.3.40, 3.6.3.41, 3.6.3.42, 3.6.3.43, 3.6.3.44, 3.6.3.46, 3.6.3.47, 3.6.3.48, 3.6.3.49, 3.6.3.50, 3.6.3.51, 3.6.3.52, 3.6.3.53, 3.6.4.1, 3.6.4.2, 3.6.4.3, 3.6.4.4, 3.6.4.5, 3.6.4.6, 3.6.4.7, 3.6.4.8, 3.6.4.9, 3.6.4.10, 3.6.4.11, 3.6.1.-
   H2O + ATP → ADP + Phosphate + H+  (cytosol)

2. ATP pyrophosphohydrolase, EC 3.6.1.8
   H2O + ATP → PPi + AMP  (cytosol)

3. ATP:AMP phosphotransferase, EC 2.7.4.3
   ATP + AMP ⇌ 2 ADP  (cytosol)

4. Adenosine 5'-monophosphate phosphohydrolase, EC 3.1.3.5, 3.1.3.5
   H2O + AMP → Phosphate + H+ + Adenosine  (cytosol)

5. P1,P4-Bis(5'-adenosyl) tetraphosphate nucleotidohydrolase, EC 3.6.1.17
   H2O + AppppA → ATP + AMP  (cytosol)

6. P1,P3-Bis(5'-adenosyl) triphosphate adenylohydrolase, EC 3.6.1.29
   H2O + ApppA → ADP + AMP  (cytosol)

7. AMP:pyrophosphate phosphoribosyltransferase, EC 2.4.2.7, 2.4.2.8
   PRPP + Adenine → PPi + AMP  (cytosol)

8. Adenosine 3',5'-phosphate 5'-nucleotidohydrolase, EC 3.1.4.17
   H2O + cAMP → AMP  (cytosol)

9. Guanosine 5'-triphosphate pyrophosphohydrolase, EC 3.6.1.8, 3.6.1.19
   H2O + GTP → PPi + GMP  (cytosol)

10. ATP:(d)GMP phosphotransferase, EC 2.7.4.8
   ATP + GMP ⇌ ADP + GDP  (cytosol)

11. Guanosine 5'-monophosphate phosphohydrolase, EC 3.1.3.5, 3.1.3.5
   H2O + GMP → Phosphate + H+ + Guanosine  (cytosol)

12. guanosine:orthophosphate ribosyltransferase, EC 2.4.2.1, 2.4.2.15
   Phosphate + H+ + Guanosine ⇌ Guanine + Ribose 1-phosphate  (cytosol)

13. GMP:pyrophosphate phosphoribosyltransferase, EC 2.4.2.7, 2.4.2.8, 2.4.2.22
   PRPP + Guanine → PPi + GMP  (cytosol)

14. Xanthosine-5'-phosphate:ammonia ligase (AMP-forming), EC 6.3.4.1, 6.3.5.2
   ATP + NH3 + XMP ⇌ PPi + AMP + H+ + GMP  (cytosol)

15. Deoxyguanosine:orthophosphate ribosyltransferase, EC 2.4.2.1, 2.4.2.4
   Phosphate + H+ + Deoxyguanosine ⇌ Guanine + deoxyribose-1-phosphate  (cytosol)

16. ATP:GTP 3'-pyrophosphotransferase, EC 2.7.6.5
   ATP + GTP → AMP + Guanosine 5'-triphosphate,3'-diphosphate  (cytosol)

17. GTP:pyruvate O2-phosphotransferase, EC 2.7.1.40
   GDP + Phosphoenolpyruvate → Pyruvate + GTP  (cytosol)

18. 3'-Phosphoadenylylsulfate nucleotidohydrolase, EC 3.6.1.9, 3.6.2.2
   H2O + 3-phosphoadenylylsulfate → Adenosine 3-5-bisphosphate + Sulfate + H+  (cytosol)

19. Inosine 5'-triphosphate pyrophosphohydrolase, EC 3.6.1.8, 3.6.1.19
   H2O + ITP → PPi + IMP  (cytosol)

20. Inosine 5'-monophosphate phosphohydrolase, EC 3.1.3.5, 3.1.3.5
   H2O + IMP → Phosphate + H+ + Inosine  (cytosol)

21. IMP 1,2-hydrolase (decyclizing), EC 3.5.4.10
   H2O + IMP ⇌ FAICAR  (cytosol)

22. IMP:NAD+ oxidoreductase, EC 1.1.1.205
   H2O + NAD + IMP ⇌ NADH + H+ + XMP  (cytosol)

23. Xanthosine-5'-phosphate:L-glutamine amido-ligase (AMP-forming), EC 6.3.5.2
   H2O + ATP + L-Glutamine + XMP → PPi + AMP + L-Glutamate + H+ + GMP  (cytosol)

24. Xanthosine 5'-phosphate phosphohydrolase, EC 3.1.3.5, 3.1.3.5
   H2O + XMP → Phosphate + H+ + Xanthosine  (cytosol)

25. IMP:L-aspartate ligase (GDP-forming), EC 6.3.4.4
   GTP + L-Aspartate + IMP ⇌ Phosphate + GDP + 2 H+ + Adenylosuccinate  (cytosol)

26. N6-(1,2-Dicarboxyethyl)AMP AMP-lyase, EC 4.3.2.2
   Adenylosuccinate ⇌ AMP + Fumarate  (cytosol)

27. 1-(5'-Phosphoribosyl)-5-amino-4-(N-succinocarboxamide)-imidazole, EC 4.3.2.2
   SAICAR ⇌ Fumarate + AICAR  (cytosol)

28. 10-Formyltetrahydrofolate:5'-phosphoribosyl-5-amino-4-, EC 2.1.2.3
   10-Formyltetrahydrofolate + AICAR → Tetrahydrofolate + FAICAR  (cytosol)

29. (-)-Ureidoglycolate urea-lyase, EC 4.3.2.3
   Ureidoglycolate → Glyoxalate + Urea  (cytosol)

30. ADPribose ribophosphohydrolase, EC 3.6.1.13
   H2O + ADPribose → AMP + ribose-5-phosphate  (cytosol)

31. 5-Phosphoribosylamine:pyrophosphate phosphoribosyltransferase, EC 2.4.2.14
   H2O + L-Glutamine + PRPP → PPi + L-Glutamate + 5-Phosphoribosylamine  (cytosol)

32. 5-Phospho-D-ribosylamine:glycine ligase (ADP-forming), EC 6.3.4.13
   ATP + Glycine + 5-Phosphoribosylamine → ADP + Phosphate + H+ + GAR  (cytosol)

33. 10-Formyltetrahydrofolate:5'-phosphoribosylglycinamide, EC 2.1.2.2
   10-Formyltetrahydrofolate + GAR → H+ + Tetrahydrofolate + N-Formyl-GAR  (cytosol)

34. 5'-Phosphoribosylformylglycinamide:L-glutamine amido-ligase, EC 6.3.5.3
   H2O + ATP + L-Glutamine + N-Formyl-GAR → ADP + Phosphate + L-Glutamate + H+ + 5'-Phosphoribosylformylglycinamidine  (cytosol)

35. 2-(Formamido)-N1-(5-phosphoribosyl)acetamidine cyclo-ligase, EC 6.3.3.1
   ATP + 5'-Phosphoribosylformylglycinamidine ⇌ ADP + Phosphate + H+ + AIR  (cytosol)

36. IMP:pyrophosphate phosphoribosyltransferase, EC 2.4.2.8
   PRPP + HYXN → PPi + IMP  (cytosol)

37. XMP:pyrophosphate phosphoribosyltransferase, EC 2.4.2.22, 2.4.2.8
   PRPP + XAN → PPi + XMP  (cytosol)

38. XTP pyrophosphohydrolase, EC 3.6.1.19
   H2O + XTP → PPi + XMP  (cytosol)

39. 2'-Deoxyinosine-5'-triphosphate pyrophosphohydrolase, EC 3.6.1.19
   H2O + dITP → PPi + dIMP  (cytosol)

40. 2',3'-Cyclic AMP 3'-nucleotidohydrolase, EC 3.1.4.16
   H2O + 2',3'-Cyclic AMP → 3'-AMP  (cytosol)

41. 3'-Adenosine monophosphate phosphohydrolase, EC 3.1.3.6
   H2O + 3'-AMP → Phosphate + H+ + Adenosine  (cytosol)

42. 1-(5'-Phosphoribosyl)-5-amino-4-imidazolecarboxamide:pyrophosphate, EC 2.4.2.7
   PRPP + 5-Amino-4-imidazolecarboxyamide → PPi + AICAR  (cytosol)

43. 1-(5-Phosphoribosyl)-5-amino-4-carboxyimidazole:L-aspartate ligase, EC 6.3.2.6
   ATP + L-Aspartate + 5'-Phosphoribosyl-4-carboxy-5-aminoimidazole → ADP + Phosphate + 2 H+ + SAICAR  (cytosol)

44. 2',3'-Cyclic GMP 3'-nucleotidohydrolase, EC 3.1.4.16
   H2O + 2',3'-Cyclic GMP → Gp  (cytosol)

45. Guanosine 3'-phosphate phosphohydrolase, EC 3.1.3.6
   H2O + Gp → Phosphate + H+ + Guanosine  (cytosol)

46. 5-carboxyamino-1-(5-phospho-D-ribosyl)imidazole carboxymutase, EC 5.4.99.18
   5'-Phosphoribosyl-4-carboxy-5-aminoimidazole → H+ + 5-phosphoribosyl-5-carboxyaminoimidazole  (cytosol)

47. Ribonucleotide reductase: GDP, EC 1.17.4.1
   GDP + trdrd → H2O + dGDP + trdox  (cytosol)

48. dATP:pyruvate O2-phosphotransferase, EC 2.7.1.40
   Phosphoenolpyruvate + dGDP → Pyruvate + dGTP  (cytosol)

49. 2'-Deoxyguanosine 5'-triphosphate pyrophosphohydrolase, EC 3.6.1.19
   H2O + dGTP → PPi + dGMP  (cytosol)

50. 2'-Deoxyguanosine 5'-monophosphate phosphohydrolase, EC 3.1.3.5, 3.1.3.5
   H2O + dGMP → Phosphate + H+ + Deoxyguanosine  (cytosol)

51. dGTP triphosphohydrolase, EC 3.1.5.1
   H+ + Deoxyguanosine + Triphosphate → H2O + dGTP  (cytosol)

52. ATP:(d)GMP phosphotransferase, EC 2.7.4.12, 2.7.4.8
   ATP + dGMP ⇌ ADP + dGDP  (cytosol)

53. Ribonucleotide reductase: GTP, EC 1.17.4.2
   GTP + trdrd → H2O + dGTP + trdox  (cytosol)